sucrose degradation V (sucrose alpha-glucosidase) in Minicystis rosea
Subsystem of Minicystis-rosea (paromita98/RECONSTRUCTION-OF-GENOME-SCALE-METABOLIC-MODEL), a genome-scale metabolic model of Minicystis rosea. It holds 11 reactions and 4 genes.

1. sucrose glucohydrolase, EC 3.2.1.20
   H2O + Sucrose → D-Glucose + D-Fructose  (cytosol)
   Genes: NZ_CP016211_1_2641071_2642690

2. ATP:D-fructose 1-phosphotransferase, EC 2.7.1.3
   ATP + D-Fructose → H+ + ADP + D-fructose-1-phosphate  (cytosol)

3. D-Fructose 1-phosphate D-glyceraldehyde-3-phosphate-lyase, EC 4.1.2.13, 4.1.2.7
   D-fructose-1-phosphate ⇌ Glycerone-phosphate + D-Glyceraldehyde  (cytosol)

4. D-glyceraldehyde-3-phosphate aldose-ketose-isomerase, EC 5.3.1.1
   Glyceraldehyde3-phosphate ⇌ Glycerone-phosphate  (cytosol)
   Genes: NZ_CP016211_1_5017400_5016648 or NZ_CP016211_1_8637479_8638228

5. D-fructose-1,6-bisphosphate D-glyceraldehyde-3-phosphate-lyase (glycerone-phosphate-forming), EC 4.1.2.13, 4.1.2.7
   D-fructose-1,6-bisphosphate ⇌ Glycerone-phosphate + Glyceraldehyde3-phosphate  (cytosol)

6. Sedoheptulose 1,7-bisphosphate D-glyceraldehyde-3-phosphate-lyase, EC 4.1.2.13, 4.1.2.7
   Sedoheptulose 1,7-bisphosphate ⇌ Glycerone-phosphate + D-Erythrose4-phosphate  (cytosol)

7. beta-D-fructose-1,6-bisphosphate D-glyceraldehyde-3-phosphate-lyase (glycerone-phosphate-forming), EC 4.1.2.13, 4.1.2.7
   1,6-di-O-phosphonato-beta-D-fructofuranose ⇌ Glycerone-phosphate + Glyceraldehyde3-phosphate  (cytosol)

8. ATP:D-glyceraldehyde 3-phosphotransferase, EC 2.7.1.28
   ATP + D-Glyceraldehyde → H+ + ADP + Glyceraldehyde3-phosphate  (cytosol)
   Genes: NZ_CP016211_1_1879219_1877579

9. ATP:sedoheptulose 1-phosphotransferase, EC 2.7.1.3
   ATP + Volemulose → ADP + Sedoheptulose 1-phosphate  (cytosol)

10. sucrose alpha-glucohydrolase, EC 3.2.1.26, 3.2.1.48
   H2O + Sucrose → ALPHA-D-GLUCOSE + FRUCTOSE  (cytosol)

11. ATP:sedoheptulose 1-phosphotransferase, EC 2.7.1.3
   ATP + beta-D-Sedoheptulose → ADP + Sedoheptulose 1-phosphate  (cytosol)